A KEGG organism pathway
Organism: Plantibacter sp. PA-3-X8 (Prokaryotes > Bacteria > Actinomycetota > Plantibacter)
Genes are placed on KEGG's reference pathway by orthology. The organism may not use every step.
Only part of this genome's gene assignments is listed here.

[Reaction sequence 1]
Step 1: Pyruvate + Thiamin diphosphate => 2-(alpha-Hydroxyethyl)thiamine diphosphate. Pyruvate + Thiamin diphosphate <=> 2-(alpha-Hydroxyethyl)thiamine diphosphate + CO2 (R00014, EC 1.2.4.1). Catalysed by pyruvate dehydrogenase E1 component: aceE (EAO79_12950).
Step 2: 2-(alpha-Hydroxyethyl)thiamine diphosphate + Enzyme N6-(lipoyl)lysine <=> [Dihydrolipoyllysine-residue acetyltransferase] S-acetyldihydrolipoyllysine + Thiamin diphosphate (R03270, EC 1.2.4.1). Catalysed by pyruvate dehydrogenase E1 component: aceE.
Step 3: [Dihydrolipoyllysine-residue acetyltransferase] S-acetyldihydrolipoyllysine => Acetyl-CoA + Enzyme N6-(dihydrolipoyl)lysine. Acetyl-CoA + Enzyme N6-(dihydrolipoyl)lysine <=> CoA + [Dihydrolipoyllysine-residue acetyltransferase] S-acetyldihydrolipoyllysine (R02569, EC 2.3.1.12). Catalysed by pyruvate dehydrogenase E2 component (dihydrolipoyllysine-residue acetyltransferase): EAO79_13460.
- Alternative to steps 1-3: Pyruvate => Acetyl-CoA. Pyruvate + CoA + NAD+ <=> Acetyl-CoA + CO2 + NADH + H+ (R00209, EC 1.2.1.104). Catalysed by pyruvate dehydrogenase E1 component: aceE; dihydrolipoyl dehydrogenase: lpdA (EAO79_13465); pyruvate dehydrogenase E2 component (dihydrolipoyllysine-residue acetyltransferase): EAO79_13460.
Step 4: Enzyme N6-(dihydrolipoyl)lysine <=> Enzyme N6-(lipoyl)lysine. Enzyme N6-(dihydrolipoyl)lysine + NAD+ <=> Enzyme N6-(lipoyl)lysine + NADH + H+ (R07618, EC 1.8.1.4). Catalysed by dihydrolipoyl dehydrogenase: lpdA.

[Reaction sequence 2]
Step 1: Octanoyl-[acp] => [Lipoyl-carrier protein E2]-N6-octanoyl-L-lysine. Octanoyl-[acp] + Lipoyl-carrier protein E2 <=> [Lipoyl-carrier protein E2]-N6-octanoyl-L-lysine + Acyl-carrier protein (R12427, EC 2.3.1.181). Catalysed by lipoyl(octanoyl) transferase: lipB (EAO79_11875).
Step 2: [Lipoyl-carrier protein E2]-N6-octanoyl-L-lysine => Enzyme N6-(dihydrolipoyl)lysine. [Lipoyl-carrier protein E2]-N6-octanoyl-L-lysine + [Fe-S] cluster scaffold protein carrying a [4Fe-4S]2+ cluster + 2 S-Adenosyl-L-methionine + 2 Reduced [2Fe-2S] ferredoxin + 8 H+ <=> Enzyme N6-(dihydrolipoyl)lysine + [Fe-S] cluster scaffold protein + 2 Hydrogen sulfide + 4 Fe2+ + 2 L-Methionine + 2 5'-Deoxyadenosine + 2 Oxidized [2Fe-2S] ferredoxin (R12423, EC 2.8.1.8). Catalysed by lipoyl synthase: lipA (EAO79_11870).
Step 3: From the substrate of step 1: Octanoyl-[acp] => [Glycine cleavage system H]-N6-octanoyl-L-lysine. Octanoyl-[acp] + Glycine cleavage system H <=> [Glycine cleavage system H]-N6-octanoyl-L-lysine + Acyl-carrier protein (R12428, EC 2.3.1.181). Catalysed by lipoyl(octanoyl) transferase: lipB.
Step 4: [Glycine cleavage system H]-N6-octanoyl-L-lysine => Dihydrolipoylprotein. [Glycine cleavage system H]-N6-octanoyl-L-lysine + [Fe-S] cluster scaffold protein carrying a [4Fe-4S]2+ cluster + 2 S-Adenosyl-L-methionine + 2 Reduced [2Fe-2S] ferredoxin + 8 H+ <=> Dihydrolipoylprotein + [Fe-S] cluster scaffold protein + 2 Hydrogen sulfide + 4 Fe2+ + 2 L-Methionine + 2 5'-Deoxyadenosine + 2 Oxidized [2Fe-2S] ferredoxin (R12424, EC 2.8.1.8). Catalysed by lipoyl synthase: lipA.

[Reaction sequence 3]
Step 1: Glycine + Lipoylprotein <=> [Protein]-S8-aminomethyldihydrolipoyllysine + CO2 (R03425, EC 1.4.4.2). Catalysed by glycine cleavage system P protein (glycine dehydrogenase): gcvP (EAO79_11035).
Step 2: [Protein]-S8-aminomethyldihydrolipoyllysine + Tetrahydrofolate <=> Dihydrolipoylprotein + 5,10-Methylenetetrahydrofolate + Ammonia (R04125, EC 2.1.2.10). Catalysed by glycine cleavage system T protein (aminomethyltransferase): gcvT (EAO79_11025).
Step 3: Dihydrolipoylprotein <=> Lipoylprotein. Dihydrolipoylprotein + NAD+ <=> Lipoylprotein + NADH + H+ (R03815, EC 1.8.1.4). Catalysed by dihydrolipoyl dehydrogenase: lpdA.
Step 4: From the substrate of step 2: Glycine + Tetrahydrofolate => Ammonia + 5,10-Methylenetetrahydrofolate. Glycine + Tetrahydrofolate + NAD+ <=> 5,10-Methylenetetrahydrofolate + Ammonia + CO2 + NADH + H+ (R01221, EC 1.4.1.27). Catalysed by glycine cleavage system P protein (glycine dehydrogenase): gcvP; dihydrolipoyl dehydrogenase: lpdA; glycine cleavage system T protein (aminomethyltransferase): gcvT; glycine cleavage system H protein: gcvH (EAO79_11030).

[Further reactions]
- Links Enzyme N6-(dihydrolipoyl)lysine + 2-Methylpropanoyl-CoA and [Dihydrolipoyllysine-residue (2-methylpropanoyl)transferase] S-(2-methylpropanoyl)dihydrolipoyllysine. 2-Methylpropanoyl-CoA + Enzyme N6-(dihydrolipoyl)lysine <=> CoA + [Dihydrolipoyllysine-residue (2-methylpropanoyl)transferase] S-(2-methylpropanoyl)dihydrolipoyllysine (R02662, EC 2.3.1.168). Catalysed by 2-oxoisovalerate dehydrogenase E2 component (dihydrolipoyl transacylase): EAO79_02765, EAO79_15605.
- Links Enzyme N6-(dihydrolipoyl)lysine + (S)-2-Methylbutanoyl-CoA and [Dihydrolipoyllysine-residue (2-methylpropanoyl)transferase] S-(2-methylbutanoyl)dihydrolipoyllysine. (S)-2-Methylbutanoyl-CoA + Enzyme N6-(dihydrolipoyl)lysine <=> CoA + [Dihydrolipoyllysine-residue (2-methylpropanoyl)transferase] S-(2-methylbutanoyl)dihydrolipoyllysine (R03174, EC 2.3.1.168). Catalysed by 2-oxoisovalerate dehydrogenase E2 component (dihydrolipoyl transacylase): EAO79_02765, EAO79_15605.
- Links Enzyme N6-(dihydrolipoyl)lysine + 3-Methylbutanoyl-CoA and [Dihydrolipoyllysine-residue (2-methylpropanoyl)transferase] S-(3-methylbutanoyl)dihydrolipoyllysine. 3-Methylbutanoyl-CoA + Enzyme N6-(dihydrolipoyl)lysine <=> CoA + [Dihydrolipoyllysine-residue (2-methylpropanoyl)transferase] S-(3-methylbutanoyl)dihydrolipoyllysine (R04097, EC 2.3.1.168). Catalysed by 2-oxoisovalerate dehydrogenase E2 component (dihydrolipoyl transacylase): EAO79_02765, EAO79_15605.
- 2-Oxoglutarate + Thiamin diphosphate => 3-Carboxy-1-hydroxypropyl-ThPP. 2-Oxoglutarate + Thiamin diphosphate <=> 3-Carboxy-1-hydroxypropyl-ThPP + CO2 (R00621, EC 1.2.4.2). Catalysed by multifunctional 2-oxoglutarate metabolism enzyme: EAO79_16480.
- 3-Carboxy-1-hydroxypropyl-ThPP + Enzyme N6-(lipoyl)lysine <=> [Dihydrolipoyllysine-residue succinyltransferase] S-succinyldihydrolipoyllysine + Thiamin diphosphate (R03316, EC 1.2.4.2). Catalysed by multifunctional 2-oxoglutarate metabolism enzyme: EAO79_16480.
- Links Thiamin diphosphate + 3-Methyl-2-oxobutanoic acid and 2-Methyl-1-hydroxypropyl-ThPP. 3-Methyl-2-oxobutanoic acid + Thiamin diphosphate <=> 2-Methyl-1-hydroxypropyl-ThPP + CO2 (R07599, EC 1.2.4.4). Catalysed by 2-oxoisovalerate dehydrogenase E1 component subunit alpha: EAO79_02775, pdhA (EAO79_15615); 2-oxoisovalerate dehydrogenase E1 component subunit beta: EAO79_02770, EAO79_15610.
- Links 2-Methyl-1-hydroxypropyl-ThPP + Enzyme N6-(lipoyl)lysine and Thiamin diphosphate + [Dihydrolipoyllysine-residue (2-methylpropanoyl)transferase] S-(2-methylpropanoyl)dihydrolipoyllysine. 2-Methyl-1-hydroxypropyl-ThPP + Enzyme N6-(lipoyl)lysine <=> [Dihydrolipoyllysine-residue (2-methylpropanoyl)transferase] S-(2-methylpropanoyl)dihydrolipoyllysine + Thiamin diphosphate (R07600, EC 1.2.4.4). Catalysed by 2-oxoisovalerate dehydrogenase E1 component subunit alpha: EAO79_02775, pdhA; 2-oxoisovalerate dehydrogenase E1 component subunit beta: EAO79_02770, EAO79_15610.
- Links Thiamin diphosphate + 4-Methyl-2-oxopentanoate and 3-Methyl-1-hydroxybutyl-ThPP. 4-Methyl-2-oxopentanoate + Thiamin diphosphate <=> 3-Methyl-1-hydroxybutyl-ThPP + CO2 (R07601, EC 1.2.4.4). Catalysed by 2-oxoisovalerate dehydrogenase E1 component subunit alpha: EAO79_02775, pdhA; 2-oxoisovalerate dehydrogenase E1 component subunit beta: EAO79_02770, EAO79_15610.
- Links 3-Methyl-1-hydroxybutyl-ThPP + Enzyme N6-(lipoyl)lysine and Thiamin diphosphate + [Dihydrolipoyllysine-residue (2-methylpropanoyl)transferase] S-(3-methylbutanoyl)dihydrolipoyllysine. 3-Methyl-1-hydroxybutyl-ThPP + Enzyme N6-(lipoyl)lysine <=> [Dihydrolipoyllysine-residue (2-methylpropanoyl)transferase] S-(3-methylbutanoyl)dihydrolipoyllysine + Thiamin diphosphate (R07602, EC 1.2.4.4). Catalysed by 2-oxoisovalerate dehydrogenase E1 component subunit alpha: EAO79_02775, pdhA; 2-oxoisovalerate dehydrogenase E1 component subunit beta: EAO79_02770, EAO79_15610.
- Links Thiamin diphosphate + (S)-3-Methyl-2-oxopentanoic acid and 2-Methyl-1-hydroxybutyl-ThPP. (S)-3-Methyl-2-oxopentanoic acid + Thiamin diphosphate <=> 2-Methyl-1-hydroxybutyl-ThPP + CO2 (R07603, EC 1.2.4.4). Catalysed by 2-oxoisovalerate dehydrogenase E1 component subunit alpha: EAO79_02775, pdhA; 2-oxoisovalerate dehydrogenase E1 component subunit beta: EAO79_02770, EAO79_15610.
- Links 2-Methyl-1-hydroxybutyl-ThPP + Enzyme N6-(lipoyl)lysine and Thiamin diphosphate + [Dihydrolipoyllysine-residue (2-methylpropanoyl)transferase] S-(2-methylbutanoyl)dihydrolipoyllysine. 2-Methyl-1-hydroxybutyl-ThPP + Enzyme N6-(lipoyl)lysine <=> [Dihydrolipoyllysine-residue (2-methylpropanoyl)transferase] S-(2-methylbutanoyl)dihydrolipoyllysine + Thiamin diphosphate (R07604, EC 1.2.4.4). Catalysed by 2-oxoisovalerate dehydrogenase E1 component subunit alpha: EAO79_02775, pdhA; 2-oxoisovalerate dehydrogenase E1 component subunit beta: EAO79_02770, EAO79_15610.
- [Dihydrolipoyllysine-residue succinyltransferase] S-succinyldihydrolipoyllysine => Succinyl-CoA + Enzyme N6-(dihydrolipoyl)lysine. Succinyl-CoA + Enzyme N6-(dihydrolipoyl)lysine <=> CoA + [Dihydrolipoyllysine-residue succinyltransferase] S-succinyldihydrolipoyllysine (R02570, EC 2.3.1.61). Catalysed by multifunctional 2-oxoglutarate metabolism enzyme: EAO79_16480.
- (R)-Lipoate => Lipoyl-AMP. ATP + (R)-Lipoate <=> Diphosphate + Lipoyl-AMP (R07770, EC 6.3.1.20). Catalysed by lipoate---protein ligase: EAO79_01960.
- Octanoic acid => [Lipoyl-carrier protein E2]-N6-octanoyl-L-lysine. ATP + Octanoic acid + Lipoyl-carrier protein E2 <=> [Lipoyl-carrier protein E2]-N6-octanoyl-L-lysine + AMP + Diphosphate (R12429, EC 6.3.1.20). Catalysed by lipoate---protein ligase: EAO79_01960.
- (R)-Lipoate => Lipoylprotein. ATP + (R)-Lipoate + Glycine cleavage system H <=> Lipoylprotein + AMP + Diphosphate (R12433, EC 6.3.1.20). Catalysed by lipoate---protein ligase: EAO79_01960.
- Dihydrolipoate => Dihydrolipoyl-AMP. ATP + Dihydrolipoate <=> Dihydrolipoyl-AMP + Diphosphate (R12434). Catalysed by lipoate---protein ligase: EAO79_01960.
- (R)-Lipoate => Enzyme N6-(lipoyl)lysine. ATP + (R)-Lipoate + Lipoyl-carrier protein E2 <=> Enzyme N6-(lipoyl)lysine + AMP + Diphosphate (R12449, EC 6.3.1.20). Catalysed by lipoate---protein ligase: EAO79_01960.

This pathway is Lipoic acid metabolism - Plantibacter sp. PA-3-X8.
KEGG pathway plap00785
Class: Metabolism > Metabolism of cofactors and vitamins

[Modules complete in this genome]
- Glycine cleavage system (M00621)
- Pyruvate oxidation, pyruvate => acetyl-CoA (M00307)
- Lipoic acid biosynthesis, plants and bacteria, octanoyl-ACP => dihydrolipoyl-E2/H (M00881)
